Organism: Azonexus fungiphilus. Proteins placed by automatic annotation (unreviewed entries).

Sub-pathway: 7,8-dihydrofolate from 2-amino-4-hydroxy-6-hydroxymethyl-7,8-dihydropteridine diphosphate and 4-aminobenzoate
Step 2 of 2: tetrahydrofolate synthase (EC 6.3.2.17); dihydrofolate synthase (EC 6.3.2.12). Genes: DFR40_1375 (A0A495WE53)
  (6S)-5,6,7,8-tetrahydrofolyl-(gamma-L-Glu)(n) + L-glutamate + ATP = (6S)-5,6,7,8-tetrahydrofolyl-(gamma-L-Glu)(n+1) + ADP + phosphate + H(+) [RHEA:10580]
  7,8-dihydropteroate + L-glutamate + ATP = 7,8-dihydrofolate + ADP + phosphate + H(+) [RHEA:23584]
  10-formyltetrahydrofolyl-(gamma-L-Glu)(n) + L-glutamate + ATP = 10-formyltetrahydrofolyl-(gamma-L-Glu)(n+1) + ADP + phosphate + H(+) [RHEA:51904]
  (6R)-5,10-methylenetetrahydrofolyl-(gamma-L-Glu)(n) + L-glutamate + ATP = (6R)-5,10-methylenetetrahydrofolyl-(gamma-L-Glu)(n+1) + ADP + phosphate + H(+) [RHEA:51912]

Sub-pathway: 5,6,7,8-tetrahydrofolate from 7,8-dihydrofolate
Step 1 of 1: dihydrofolate reductase (EC 1.5.1.3). Genes: DFR40_0353 (A0A495WLX8)
  (6S)-5,6,7,8-tetrahydrofolate + NADP(+) = 7,8-dihydrofolate + NADPH + H(+) [RHEA:15009]

Not placed at a step:
Other members. Genes: DFR40_2207 (A0A495WBZ0), DFR40_0537 (A0A495WJG6)

Pathway: tetrahydrofolate biosynthesis (cofactor biosynthesis) in Azonexus fungiphilus.
